Pathway: Monobactam biosynthesis - Haliscomenobacter hydrossis
KEGG pathway hhy00261
Organism: Haliscomenobacter hydrossis (Prokaryotes > Bacteria > Bacteroidota > Haliscomenobacter)
Genes are placed on KEGG's reference pathway by orthology. The organism may not use every step.
Class: Metabolism > Biosynthesis of other secondary metabolites

Monobactams are beta-lactam antibiotics containing a monocyclic beta-lactam nucleus, which is structurally different from penicillin and cephalosporin core structures with another fused ring. This diagram shows biosynthesis of nocardicin A, a naturally occurring monobactam, via the pentapeptide formed by condensation of L-4-hydroxyphenylglycine (L-pHPG), L-arginine and L-serine. Other naturally occurring monobactams are also shown but the biosynthetic pathway is not yet fully characterized. Sulfazecin and other 3-aminomonobactamic acid derivatives are derived from serine or threonine, and tabtoxinine-beta-lactam is a phytotoxin. Aztreonam, a synthetic monobactam originally isolated as SQ 26,180 from Chromobacterium violaceum, is the first clinically used monobactam.

Reactions
- L-Aspartate => 4-Phospho-L-aspartate. ATP + L-Aspartate <=> ADP + 4-Phospho-L-aspartate (R00480, EC 2.7.2.4). Catalysed by aspartate kinase: Halhy_4282, Halhy_6149; bifunctional aspartokinase / homoserine dehydrogenase 1: Halhy_2990.
- Sulfate => Adenylyl sulfate. ATP + Sulfate <=> Diphosphate + Adenylyl sulfate (R00529, EC 2.7.7.4). Catalysed by sulfate adenylyltransferase subunit 1: Halhy_2966; sulfate adenylyltransferase subunit 2: Halhy_2967.
- Pyruvate + L-Aspartate 4-semialdehyde => (2S,4S)-4-Hydroxy-2,3,4,5-tetrahydrodipicolinate. L-Aspartate 4-semialdehyde + Pyruvate <=> (2S,4S)-4-Hydroxy-2,3,4,5-tetrahydrodipicolinate + H2O (R10147, EC 4.3.3.7). Catalysed by 4-hydroxy-tetrahydrodipicolinate synthase: Halhy_3772.
- (2S,4S)-4-Hydroxy-2,3,4,5-tetrahydrodipicolinate => 2,3,4,5-Tetrahydrodipicolinate. 2,3,4,5-Tetrahydrodipicolinate + NAD+ + H2O <=> (2S,4S)-4-Hydroxy-2,3,4,5-tetrahydrodipicolinate + NADH + H+ (R04198, EC 1.17.1.8). Catalysed by 4-hydroxy-tetrahydrodipicolinate reductase: Halhy_1092.
- (2S,4S)-4-Hydroxy-2,3,4,5-tetrahydrodipicolinate => 2,3,4,5-Tetrahydrodipicolinate. 2,3,4,5-Tetrahydrodipicolinate + NADP+ + H2O <=> (2S,4S)-4-Hydroxy-2,3,4,5-tetrahydrodipicolinate + NADPH + H+ (R04199, EC 1.17.1.8). Catalysed by 4-hydroxy-tetrahydrodipicolinate reductase: Halhy_1092.

Other genes on the map
- Halhy_1283: aspartate-semialdehyde dehydrogenase [K00133; EC 1.2.1.11]
